# Predicted complex KBTBD8-KLHL29
Organism: Homo sapiens
Complex Portal accession: CPX-14303

Components:
KBTBD8 (Kelch repeat and BTB domain-containing protein 8, UniProt Q8NFY9)
KLHL29 (Kelch-like protein 29, UniProt Q96CT2)

hu.MAP: huMAP3_04181.1
Evidence: machine learning method evidence used in automatic assertion (ECO:0008004)